N-glycan degradation in Emergomyces africanus

Class: Glycan metabolism. Proteins placed by automatic annotation (unreviewed entries).

Other members. Genes: ACJ72_01094 (A0A1B7P6E1)
